Prkaa1
Organism: Rattus norvegicus (translated from human by orthology)
Identifier: P54645
Protein name: 5'-AMP-activated protein kinase catalytic subunit alpha-1

Regulation collected from pathway and interaction resources:
1. Stk11 (Serine/threonine-protein kinase STK11) activates Prkaa1 [ACSN, HINT, HPRD, KEGG, Kinexus, Lit-BM-17, PhosphoNetworks, PhosphoSite, SIGNOR, Wang, iPTMnet, phosphoELM; PMID 15509864, 19197243, 20160076, 8910387, 16912160, 22318606, 22575644, 31217475, 12764152, 14511394, 14614828, 14985505, 15980064, 12391032, 14532170, 15327994, 15383373, 16041368, 16434556, 16600998, 17054914, 17244528, 17255104, 17276402, 17287464, 18195011, 18303014, 18693249, 19414597, 19884317, 20489196, 20616029, 20656472, 20801214, 21062936, 21399626, 21680840, 21918180, 22039048, 22517326, 23418352, 24289924, 25679763, 25683918, 25696921, 25792737, 25874865, 26068970, 26247630, 26506235, 26771234, 27181208, 27864418, 28625738, 28694351, 28723898, 30022161, 34807950, 14976552, 16054095]
2. Camkk2 activates Prkaa1 [ACSN, HPRD, KEGG, PhosphoSite, SIGNOR, Wang, iPTMnet, phosphoELM; PMID 15509864, 15980064, 16054095, 16054096, 17244528, 18692468, 19197243, 14511394, 14614828, 14985505, 8910387, 21918180]
3. Prkaa1 (5'-AMP-activated protein kinase catalytic subunit alpha-1) inhibits Prkaa1 [HINT, PhosphoSite, SIGNOR, iPTMnet; PMID 20562859, 25412657, 14511394, 14614828, 14985505, 15980064, 8910387, 23623684, 17023420]
4. Map3k7 (Mitogen-activated protein kinase kinase kinase 7) activates Prkaa1 [ACSN, BioGRID, KEGG, Wang; PMID 15509864, 15980064, 16054095, 16054096, 17244528, 18692468, 19197243, 20615388]
5. Prkaa2 acts on Prkaa1 [HINT, PhosphoSite, Wang; PMID 20562859, 20801214, 14511394, 14614828, 14985505, 15980064, 8910387]
6. Camkk1 activates Prkaa1 [HPRD, Kinexus, PhosphoSite, SIGNOR, Wang, iPTMnet, phosphoELM; PMID 14511394, 14614828, 14985505, 15980064, 8910387, 21918180]
7. Akt1 (RAC-alpha serine/threonine-protein kinase) inhibits Prkaa1 [PhosphoSite, RLIMS-P, SIGNOR, iPTMnet; PMID 16083285, 19376078, 27784766, 24467442, 16340011]
8. Cab39 acts on Prkaa1 [ACSN, HPRD, RLIMS-P; PMID 15509864, 19197243, 20160076, 8910387, 15644453]
9. Prkag2 acts on Prkaa1 [HINT, SIGNOR, Wang; PMID 20562859, 32707033, 33961781, 35271311, 17023420]
10. Eef2k (Eukaryotic elongation factor 2 kinase) activates Prkaa1 [HPRD, PhosphoNetworks, PhosphoPoint, Wang; PMID 11171059, 11500364, 14709557, 15024086]
11. Ulk1 inhibits Prkaa1 [HINT, SIGNOR, iPTMnet; PMID 20562859, 21072212, 21460634, 25686248]
12. Ppp2ca (Serine/threonine-protein phosphatase 2A catalytic subunit alpha isoform) acts on Prkaa1 [BioGRID, DEPOD, Kinexus; PMID 22065577, 8652652, 14985505]
13. Ppp2cal1 acts on Prkaa1 [BioGRID, DEPOD, Kinexus; PMID 22065577, 8652652, 14985505]
14. Prkaca inhibits Prkaa1 [KEGG, Kinexus, SIGNOR, iPTMnet; PMID 12764152, 17023420, 27784766]
15. A6IKR9 activates Prkaa1 [HPRD, PhosphoSite, SIGNOR, iPTMnet, phosphoELM; PMID 15980064]
16. Brsk2 activates Prkaa1 [HPRD, PhosphoSite, SIGNOR, iPTMnet, phosphoELM; PMID 21918180]
17. Mapk12 (Mitogen-activated protein kinase 12) inhibits Prkaa1 [ACSN; PMID 15649893]
18. Pim2 inhibits Prkaa1 [PhosphoSite, SIGNOR; PMID 31358902]
19. Ppp2cb (Serine/threonine-protein phosphatase 2A catalytic subunit beta isoform) acts on Prkaa1 [DEPOD; PMID 8652652]
20. Prkca inhibits Prkaa1 [PhosphoSite, SIGNOR; PMID 27784766]
21. Prkcb (Protein kinase C beta type) inhibits Prkaa1 [PhosphoSite, SIGNOR; PMID 27784766]
22. Signalling regulators without a cited paper, each activates Prkaa1: Aprt, Lepr [Cui2007, Wang]; Lep [Wang]; Nr2c2 [KEGG]
23. Signalling regulators without a cited paper, each acts on Prkaa1: Brsk1 [HPRD, PhosphoSite, iPTMnet, phosphoELM]; Gsk3a [PhosphoSite]; Gsk3b, Map3k11 [PhosphoSite, iPTMnet]
24. Phosphorylation at Ser172 by Stk11 [PhosphoSite]
25. Phosphorylation at Thr183 by Stk11 [KEA, PhosphoSite, SIGNOR; PMID 14511394, 14614828, 14985505, 15980064, 8910387, 14976552, 16054095, 12879020]; Camkk2 [KEA, PhosphoSite, SIGNOR; PMID 14511394, 14614828, 14985505, 15980064, 8910387, 21918180]; Camkk1 [KEA, PhosphoSite, SIGNOR; PMID 14511394, 14614828, 14985505, 15980064, 8910387, 21918180]; Prkaa1 [KEA, PhosphoSite; PMID 14511394, 14614828, 14985505, 15980064, 8910387]; Prkaa2 [KEA; PMID 14511394, 14614828, 14985505, 15980064, 8910387]; A6IKR9 [PhosphoSite, SIGNOR; PMID 15980064]; Brsk2 [PhosphoSite, SIGNOR; PMID 21918180]; Camk2b [PhosphoSite]; Camkk2 [PhosphoSite]; Camkk1 [PhosphoSite]; Ripk3 [PhosphoSite]; Map3k11 [PhosphoSite]; Brsk1 [PhosphoSite]
26. Phosphorylation at Ser184 by Prkaca [PhosphoSite]
27. Phosphorylation at Ser187 by Prkaa1 [SIGNOR; PMID 16216881]; Prkaa2 [SIGNOR; PMID 16216881]; Stk11 [SIGNOR; PMID 12879020]
28. Phosphorylation at Thr269 by Prkaa1 [PhosphoSite]; Stk11 [PhosphoSite]
29. Phosphorylation at Ser360 by Prkaa1 [PhosphoSite]
30. Phosphorylation at Thr388 by Prkaa1 [PhosphoSite]
31. Phosphorylation at Ser467 by Pim2 [PhosphoSite, SIGNOR; PMID 31358902]
32. Phosphorylation at Thr482 by Gsk3b [PhosphoSite]
33. Phosphorylation at Ser486 by Prkaa1 [PhosphoSite, SIGNOR; PMID 17023420]; Prkaca [SIGNOR; PMID 17023420]; Prkag2 [SIGNOR; PMID 17023420]; Gsk3b [PhosphoSite]
34. Phosphorylation at Thr490 by Gsk3b [PhosphoSite]; Gsk3a [PhosphoSite]
35. Phosphorylation at Ser494 by Prkaa1 [PhosphoSite]; Akt1 [PhosphoSite]; Prkd1 [PhosphoSite]
36. Phosphorylation at Ser496 by Akt1 [PhosphoSite, RLIMS-P, SIGNOR; PMID 24467442, 27784766]; Prkaa1 [PhosphoSite, RLIMS-P; PMID 27784766]; Prkaca [PhosphoSite, SIGNOR; PMID 27784766]; Prkca [PhosphoSite, SIGNOR; PMID 27784766]; Prkcb [PhosphoSite, SIGNOR; PMID 27784766]; Stk11 [PhosphoSite]; Prkaca [PhosphoSite]
37. Phosphorylation at Ser502 by Prkaa1 [HPRD, PhosphoSite, phosphoELM]
38. Phosphorylation at Ser508 by Prkaca [PhosphoSite]
39. Binding partners, no direction known: Cdc37 [Lit-BM-17, SPIKE; PMID 16306228, 25036637, 17145710]